# A6HJL6
Organism: Rattus norvegicus (translated from human by orthology)
Identifier: A6HJL6

Regulation collected from pathway and interaction resources:
- Wnt5a activates (majority of sources) or inhibits A6HJL6 [CellCall, CellChatDB, CellPhoneDB, CellTalkDB, EMBRACE, Fantom5, HPMR, NetPath, Ramilowski2015, SIGNOR, SPIKE, STRING, Wang, connectomeDB2020, iTALK; PMID 9389482, 24032637, 19910923, 19008118, 2808370]
- Wnt3a activates A6HJL6 [CellCall, CellTalkDB, EMBRACE, Fantom5, NetPath, Ramilowski2015, SIGNOR, STRING, Wang, connectomeDB2020, iTALK; PMID 18215320, 19910923]
- Znrf3 inhibits A6HJL6 [KEGG-MEDICUS, SIGNOR; PMID 22575959, 23151663]
- A0A0G2JZF4 activates A6HJL6 [CellCall, CellTalkDB, Wang, connectomeDB2020; PMID 24032637]
- A6IE62 activates A6HJL6 [CellCall, Wang, connectomeDB2020; PMID 26861315]
- A6IW39 inhibits A6HJL6 [CellCall, CellTalkDB, EMBRACE, Fantom5, Ramilowski2015, STRING, Wang, connectomeDB2020, iTALK; PMID 6172602]
- A6J6R2 activates A6HJL6 [CellChatDB-cofactors, Cui2007, HPRD, NetPath, PhosphoPoint, SPIKE, Wang; PMID 12839624]
- A6KCA8 activates A6HJL6 [CellCall, Cui2007, Wang, connectomeDB2020; PMID 28733458]
- Wnt10b activates A6HJL6 [SIGNOR, Wang; PMID 12055200]
- Wnt4 activates A6HJL6 [CellCall, CellTalkDB, EMBRACE, Fantom5, HPMR, Ramilowski2015, Wang, connectomeDB2020, iTALK; PMID 12325120]
- Wnt5b activates A6HJL6 [CellCall, CellChatDB, Wang, connectomeDB2020; PMID 27036869]
- Signalling regulators without a cited paper, each activates A6HJL6: A6HJT0, A6HJT1, A6IB96, A6J2U6, A6JVW3, Wnt2b, Wnt6, Wnt7b, Wnt8b, Wnt9a [Wang]; A6I6F2 [CellCall, CellChatDB, Wang]; A6JRM7, Ryk [CellChatDB-cofactors]
- Signalling regulators without a cited paper, each inhibits A6HJL6: A6JHB1, Sfrp2, Sfrp4 [Wang]
- A0A0G2JSI8 regulates transcription of A6HJL6 [HTRIdb; PMID 20610535]
- Ctnnb1 represses transcription of A6HJL6 [TFactS; PMID 15473860]
- Gata6 (Transcription factor GATA-6) induces transcription of A6HJL6 [ExTRI, NTNU.Curated; PMID 24661562]
- Binding partners, no direction known: A0A0G2JSI8 [Cui2007, Wang]; A0A8I6AK00 [Cui2007, Wang]; A0A8I6GGY6 [Cui2007, Wang]; A0A8I6GI01 [Cui2007, Wang]; A6HQK8 [Cui2007, Wang]; Cited1 [Cui2007, Wang]; Dlg4 [Cui2007, HPRD, SPIKE, Wang; PMID 12067714]; Inppl1 [Cui2007, Wang]; Smad3 [Cui2007, Wang]; Snip1 [Cui2007, Wang]; Tfdp2 [Cui2007, Wang]; Ube3a [Cui2007, Wang]